cuticular wax biosynthesis

Organism: Mimulus guttatus
Source: MguttatusCyc enzyme list, placed on PMN pathways by enzyme name (computationally predicted pathway/genome database)

Identifier: PWY-282
Pathway class: Epidermal Structures; Fatty Acid and Lipid Biosynthesis
Linked pathways: a very-long-chain fatty acyl-CoA -> very long chain fatty acid biosynthesis I
Evidence in the reference record: experimental
References: PMID 10330468, 16980563, 18621978, 17905869

Summary (from the reference record of this pathway):
Above-ground epidermal surfaces of vascular plants are covered by a lipophilic layer known as the cuticle. Plant cuticles are composed of cutin (cutin biosynthesis) and cuticular wax. The major components of cuticular wax are very long chain fatty acids (chain length is greater than 18 carbon) and very long chain fatty acid derived aldehydes, alkanes, secondary alcohols, ketones, primary alcohols, and wax esters. The composition of cuticular wax varies among species and even within species in different tissues and at different developmental stages.

Reactions in order:
1. a very-long-chain fatty acyl-CoA + NADPH + H+ => a very-long-chain fatty aldehyde + coenzyme A + NADP+ (EC 1.2.1; RXN-1021)
   no enzyme is linked to this step in the database
2. a very-long-chain fatty aldehyde => an alkane + carbon monoxide (EC 4.1.99.5; RXN-1025)
   enzyme: fatty aldehyde decarbonylase, encoded by Migut.B01474, Migut.I00638, Migut.K00277, Migut.B01473, Migut.N01706, Migut.J01414, Migut.N01707, Migut.D01152
3. an alkane => a secondary alcohol (RXN-1022)
   enzyme: midchain alkane hydroxylase, encoded by Migut.L00068, Migut.L00067, Migut.L00062, Migut.M01544, Migut.M01541, Migut.M01540, Migut.J00331, Migut.O00788, Migut.J00327, Migut.M01545, Migut.M01543, Migut.H01680, Migut.H01682, Migut.H02442, Migut.H00689, Migut.H01712, Migut.H01244, Migut.H01681
4. a secondary alcohol + an oxidized electron carrier => a ketone + a reduced two electron carrier (EC 1.1.99; RXN-1023)
   no enzyme is linked to this step in the database
5. a very-long-chain fatty acyl-CoA + 2 NADPH + 2 H+ => a very-long-chain fatty alcohol + 2 NADP+ + coenzyme A (EC 1.2.1; RXNQT-4192)
   no enzyme is linked to this step in the database
6. a very-long-chain fatty alcohol + a long-chain fatty acyl-CoA => a wax ester + coenzyme A (EC 2.3.1.75; RXNQT-4193)
   no enzyme is linked to this step in the database

Genes (26): Migut.B01474, Migut.I00638, Migut.K00277, Migut.B01473, Migut.N01706, Migut.J01414, Migut.N01707, Migut.D01152, Migut.L00068, Migut.L00067, Migut.L00062, Migut.M01544, Migut.M01541, Migut.M01540, Migut.J00331, Migut.O00788, Migut.J00327, Migut.M01545, Migut.M01543, Migut.H01680, Migut.H01682, Migut.H02442, Migut.H00689, Migut.H01712, Migut.H01244, Migut.H01681
